Glutathione metabolism in Schaalia meyeri
Subsystem of 52773.3 (emmamglass/Bacterial_Pathogens_GENRE_Database), a genome-scale metabolic model of Schaalia meyeri. It holds 5 reactions and 5 genes.
The model file names no subsystems; reactions are grouped by the subsystem or pathway that their identifiers have in BiGG, VMH, KEGG or MetaCyc, so a group may be only a fragment of its pathway.
The model names genes by KEGG entries, such as amy:ADJ76_03100. These are probably homologs, not this organism's own genes.

- R-S-Cysteinylglycine + H2O ⇌ Glycine + R-S-Alanine in the cytosol. Cytosol Aminopeptidase (EC 3.4.11.1, 3.4.11.2, 3.4.11.23), encoded by amy:ADJ76_03100 or amy:ADJ76_02345.
- Cys-Gly + H2O ⇌ L-Cysteine + Glycine in the cytosol. L-cysteinylglycine dipeptidase (EC 3.4.11.1, 3.4.11.2, 3.4.11.23), encoded by amy:ADJ76_03100 or amy:ADJ76_02345.
- ATP + L-Glutamate + L-Cysteine → gamma-Glutamylcysteine + ADP + Phosphate + H+ in the cytosol. Gamma-Glutamylcysteine Synthetase (EC 6.3.2.2), encoded by amy:ADJ76_00610.
- H2O2 + 2 GSH → 2 H2O + Oxidized glutathione in the cytosol. GLUTATHIONE PEROXIDASE 6 (EC 1.11.1.9), encoded by lcu:PL11_001510.
- Cadaverine + S-Adenosylmethioninamine ⇌ Aminopropylcadaverine + H+ + 5-Methylthioadenosine in the cytosol. S-adenosylmethioninamine:cadaverine 3-aminopropyltransferase (EC 2.5.1.16), encoded by parr:EOJ32_18195.

Genes: amy:ADJ76_03100, amy:ADJ76_02345, lcu:PL11_001510, parr:EOJ32_18195, amy:ADJ76_00610